Organism: Flavisolibacter tropicus. Proteins placed by automatic annotation (unreviewed entries).

Sub-pathway: D-glyceraldehyde 3-phosphate and acetaldehyde from 2-deoxy-alpha-D-ribose 1-phosphate
Step 2 of 2: deoxyribose-phosphate aldolase (EC 4.1.2.4). Genes: deoC (SY85_07450, A0A172TTN9)
  2-deoxy-D-ribose 5-phosphate = D-glyceraldehyde 3-phosphate + acetaldehyde [RHEA:12821]

Pathway: 2-deoxy-D-ribose 1-phosphate degradation (carbohydrate degradation) in Flavisolibacter tropicus.
